One subsystem of EMBL GEMs Desulfohalobium retbaense DSM 5692, a genome-scale metabolic model of Desulfohalobium retbaense DSM 5692: 5 reactions and 6 genes.
The model file names no subsystems; reactions are grouped by the subsystem or pathway that their identifiers have in BiGG, VMH, KEGG or MetaCyc, so a group may be only a fragment of its pathway.

1. Alanine glyoxylate aminotransferase  irreversible, EC 2.6.1.44
   L-Alanine + Glyoxylate <=> Glycine + Pyruvate  (cytosol)
   Genes: WP_015752821.1

2. Glycine hydroxymethyltransferase, reversible, EC 2.1.2.1
   L-Serine + 5,6,7,8-Tetrahydrofolate <=> Glycine + H2O + 5,10-Methylenetetrahydrofolate  (cytosol)
   Genes: WP_015751852.1

3. Phosphoserine phosphatase (L-serine), EC 3.1.3.3
   H2O + O-Phospho-L-serine => Phosphate + L-Serine  (cytosol)
   Genes: WP_015750725.1 or WP_083777084.1

4. L-serine deaminase, EC 4.3.1.19
   L-Serine => Ammonium + Pyruvate  (cytosol)
   Genes: WP_015752676.1

5. D-serine deaminase, EC 4.3.1.18
   D-Serine => Ammonium + Pyruvate  (cytosol)
   Genes: WP_015751590.1

Subsystem: Glycine and Serine Metabolism